L-histidine degradation into L-glutamate in Geomicrobium halophilum

Class: Amino-acid degradation. Proteins placed by automatic annotation (unreviewed entries).

Sub-pathway: N-formimidoyl-L-glutamate from L-histidine
Step 1 of 3: histidine ammonia-lyase (EC 4.3.1.3). Genes: hutH (HNR44_000557, A0A841Q044)
  L-histidine = trans-urocanate + NH4(+) [RHEA:21232]
Step 2 of 3: urocanate hydratase (EC 4.2.1.49). Genes: hutU (HNR44_000552, A0A841PWC5)
  4-imidazolone-5-propanoate = trans-urocanate + H2O [RHEA:13101]
Step 3 of 3: imidazolonepropionase (EC 3.5.2.7). Genes: hutI (HNR44_000553, A0A841PLN8)
  4-imidazolone-5-propanoate + H2O = N-formimidoyl-L-glutamate [RHEA:23660]
